UMP biosynthesis via de novo pathway in Acetonema longum DSM 6540

Class: Pyrimidine metabolism. Proteins placed by automatic annotation (unreviewed entries).

Sub-pathway: (S)-dihydroorotate from bicarbonate
Step 1 of 3: carbamoyl-phosphate synthase (glutamine-hydrolyzing) (EC 6.3.5.5); glutaminase (EC 3.5.1.2). Genes: carA (ALO_01085, F7NDV9)
  hydrogencarbonate + L-glutamine + 2 ATP + H2O = carbamoyl phosphate + L-glutamate + 2 ADP + phosphate + 2 H(+) [RHEA:18633]
  L-glutamine + H2O = L-glutamate + NH4(+) [RHEA:15889]
Step 1 of 3: carbamoyl-phosphate synthase (glutamine-hydrolyzing) (EC 6.3.5.5); carbamoyl-phosphate synthase (ammonia) (EC 6.3.4.16). Genes: carB (ALO_01080, F7NDV8)
  hydrogencarbonate + L-glutamine + 2 ATP + H2O = carbamoyl phosphate + L-glutamate + 2 ADP + phosphate + 2 H(+) [RHEA:18633]
  hydrogencarbonate + NH4(+) + 2 ATP = carbamoyl phosphate + 2 ADP + phosphate + 2 H(+) [RHEA:18029]
Step 2 of 3: aspartate carbamoyltransferase (EC 2.1.3.2). Genes: pyrB (ALO_01095, F7NDW1)
  carbamoyl phosphate + L-aspartate = N-carbamoyl-L-aspartate + phosphate + H(+) [RHEA:20013]
Step 3 of 3: dihydroorotase (EC 3.5.2.3). Genes: pyrC (ALO_01090, F7NDW0)
  (S)-dihydroorotate + H2O = N-carbamoyl-L-aspartate + H(+) [RHEA:24296]

Sub-pathway: UMP from orotate
Step 1 of 2: orotate phosphoribosyltransferase (EC 2.4.2.10). Genes: pyrE (ALO_01065, F7NDV5)
  orotidine 5'-phosphate + diphosphate = orotate + 5-phospho-alpha-D-ribose 1-diphosphate [RHEA:10380]
Step 2 of 2: orotidine-5'-phosphate decarboxylase (EC 4.1.1.23). Genes: pyrF (ALO_01070, F7NDV6)
  orotidine 5'-phosphate + H(+) = UMP + CO2 [RHEA:11596]

Not placed at a step:
Member. Genes: pyrD (ALO_10269, F7NJ01)
  (S)-dihydroorotate + A = orotate + AH2 [RHEA:18073]
Other members. Genes: pyrK (ALO_01075, F7NDV7)
